Model Exported from COBRA Toolbox (emilpaulitz/PCM): MetaCyc:inosine-5'-phosphate biosynthesis II
Organism: Adiantum capillus-veneris
4 reactions and 1 gene.

- H2O, water + Inosine 5-Monophosphate <=> 5-Formamidoimidazole-4-carboxamide ribotide in the chloroplast. IMP 1,2-hydrolase (decyclizing) (EC 3.5.4.10), no gene assigned.
- Adenosine 5-triphosphate + Aspartate + 5-amino-1-(5-phosphonato-D-ribosyl)imidazolium-4-carboxylate => Adenosine 5-diphosphate + Orthophosphate + 2 H+, proton + (2S)-2-[5-amino-1-(5-O-phosphonato-beta-D-ribosyl)imidazole-4-carboxamido]succinate in the chloroplast. SAICAR synthetase (EC 6.3.2.6), encoded by PUR7 [GOP47_0020724].
- H+, proton + 5-amino-1-(5-phosphonato-D-ribosyl)imidazolium-4-carboxylate <=> CO2, carbon dioxide + 5-Aminoimidazole ribonucleotide in the chloroplast. 1-(5-phospho-D-ribosyl)-5-amino-4-imidazolecarboxylate carboxy-lyase (EC 4.1.1.21), no gene assigned.
- (2S)-2-[5-amino-1-(5-O-phosphonato-beta-D-ribosyl)imidazole-4-carboxamido]succinate => Fumarate + 5-amino-1-(5-phospho-D-ribosyl)imidazole-4-carboxamide in the chloroplast. 1-(5'-phosphoribosyl)-5-amino-4-(N-succinocarboxamide)-imidazole AMP-lyase (EC 4.3.2.2), no gene assigned.